One subsystem of 2781599.3 (emmamglass/ProbioticsAndWomensHealth), a genome-scale metabolic model of Streptococcus oriscaviae: 17 reactions and 11 genes.
The model file names no subsystems; reactions are grouped by the subsystem or pathway that their identifiers have in BiGG, VMH, KEGG or MetaCyc, so a group may be only a fragment of its pathway.
Gene identifiers with a prefix, such as sig:N596_02120, appear to be sequence matches in KEGG and can belong to other species.

1. Isopropylmalate Isomerase, EC 4.2.1.33
   3-Isopropylmalate <-> 2-Isopropylmaleate + H2O  (cytosol)
   Genes: sig:N596_02120 or scf:Spaf_0964

2. Isopropylmalate Isomerase, EC 4.2.1.33
   2-Isopropylmalate <-> H2O + 2-Isopropylmaleate  (cytosol)
   Genes: sig:N596_02120 or scf:Spaf_0964

3. (R)-2-Methylmalate Hydro-Lyase, EC 4.2.1.35
   D-Citramalate <-> H2O + Citraconate  (cytosol)
   Genes: sig:N596_02120 or scf:Spaf_0964

4. 2-methylmaleate hydratase
   Citraconate + H2O <-> D-erythro-3-Methylmalate  (cytosol)
   Genes: sig:N596_02120 or scf:Spaf_0964

5. (2R,3S)-3-methylmalate:NAD+ oxidoreductase, EC 1.1.1.85
   NAD + D-erythro-3-Methylmalate -> NADH + CO2 + 2-Oxobutyrate  (cytosol)
   Genes: sgw:D7D53_03615

6. Acetolactate Synthase, EC 2.2.1.6
   Pyruvate + H+ + 2-Oxobutyrate <-> CO2 + 2-Aceto-2-hydroxybutanoate  (cytosol)
   Genes: srp:SSUST1_1773 or sst:SSUST3_1736

7. (S)-2-Aceto-2-hydroxybutanoate:NADP+ oxidoreductase (isomerizing), EC 1.1.1.86, 5.4.99.3
   2-Aceto-2-hydroxybutanoate <-> (R)-3-Hydroxy-3-methyl-2-oxopentanoate  (cytosol)
   Genes: srp:SSUST1_1772

8. (R)-2,3-Dihydroxy-3-methylpentanoate:NADP+ oxidoreductase, EC 1.1.1.86
   NADP + 2,3-Dihydroxy-3-methylvalerate <-> NADPH + H+ + (R)-3-Hydroxy-3-methyl-2-oxopentanoate  (cytosol)
   Genes: srp:SSUST1_1772

9. Valine--Pyruvate Aminotransferase, EC 2.6.1.66
   L-Valine + Pyruvate <-> 3-Methyl-2-oxobutanoate + L-Alanine  (cytosol)
   Genes: srp:SSUST1_0353 or psyc:DABAL43B_0797

10. 2-Isopropylmalate Synthase, EC 2.3.3.13, 4.1.3.12
   H2O + Acetyl-CoA + 3-Methyl-2-oxobutanoate -> CoA + H+ + 2-Isopropylmalate  (cytosol)
   Genes: ere:EUBREC_2332 or scp:HMPREF0833_10427

11. (2R,3S)-3-isopropylmalate:NAD+ oxidoreductase, EC 1.1.1.85
   NAD + 3-Isopropylmalate <-> 2-isopropyl-3-oxosuccinate + NADH + H+  (cytosol)
   Genes: sgw:D7D53_03615

12. Dihydroxy-Acid Dehydratase, EC 4.2.1.9
   2,3-Dihydroxy-3-methylvalerate -> H2O + 3MOP  (cytosol)
   Genes: sst:SSUST3_1742

13. (S)-2-acetolactate pyruvate-lyase (carboxylating), EC 2.2.1.6, 4.1.3.18
   2 Pyruvate + H+ -> CO2 + (2S)-2-hydroxy-2-methyl-3-oxobutanoate  (cytosol)
   Genes: srp:SSUST1_1773 or sst:SSUST3_1736

14. (R)-2,3-Dihydroxy-3-methylbutanoate:NADP+ oxidoreductase (isomerizing), EC 1.1.1.86
   NADPH + H+ + (2S)-2-hydroxy-2-methyl-3-oxobutanoate <-> NADP + (2R)-2,3-dihydroxy-3-methylbutanoate  (cytosol)
   Genes: srp:SSUST1_1772

15. (R)-2,3-Dihydroxy-3-methylbutanoate hydro-lyase, EC 4.2.1.9
   (2R)-2,3-dihydroxy-3-methylbutanoate -> H2O + 3-Methyl-2-oxobutanoate  (cytosol)
   Genes: sst:SSUST3_1742

16. (S)-2-Acetolactate methylmutase, EC 1.1.1.86, 5.4.99.3
   (2S)-2-hydroxy-2-methyl-3-oxobutanoate <-> 2-Oxo-3-hydroxyisovalerate  (cytosol)
   Genes: srp:SSUST1_1772

17. (R)-2,3-Dihydroxy-3-methylbutanoate:NADP+ oxidoreductase, EC 1.1.1.86
   NADP + 2,3-Dihydroxy-isovalerate <-> NADPH + H+ + 2-Oxo-3-hydroxyisovalerate  (cytosol)
   Genes: srp:SSUST1_1772

Genes: sig:N596_02120, scf:Spaf_0964, srp:SSUST1_0353, psyc:DABAL43B_0797, sgw:D7D53_03615, ere:EUBREC_2332, scp:HMPREF0833_10427, sst:SSUST3_1742, srp:SSUST1_1773, sst:SSUST3_1736, srp:SSUST1_1772

Subsystem: Valine, leucine and isoleucine biosynthesis